Organism: Hordeum vulgare
Source: MapMan bin assignment (PLAZA 5.0)

Subgroup 1 (9):
Horvu_MOREX_3H01G084900, Horvu_MOREX_5H01G374000, Horvu_MOREX_6H01G194600, Horvu_MOREX_7H01G156600, Horvu_MOREX_7H01G156700, Horvu_MOREX_7H01G156800, Horvu_MOREX_7H01G157000, Horvu_MOREX_7H01G157300, Horvu_MOREX_7H01G678400

Activating E1 heterodimer (2):
Horvu_MOREX_3H01G250500, Horvu_MOREX_5H01G480500

E2 (2):
Horvu_MOREX_5H01G310900, Horvu_MOREX_6H01G022400

Ligase E3 activities (3):
Horvu_MOREX_3H01G002300, Horvu_MOREX_5H01G183500, Horvu_MOREX_6H01G419600

MapMan bin: Protein homeostasis > ubiquitin-proteasome system > ubiquitin-fold protein conjugation > RUB/NEDD8 conjugation (neddylation)
Identifier: 19.2.2.3
Parent bin: Protein homeostasis > ubiquitin-proteasome system > ubiquitin-fold protein conjugation
Child terms with annotated genes: Protein homeostasis > ubiquitin-proteasome system > ubiquitin-fold protein conjugation > RUB/NEDD8 conjugation (neddylation) > ubiquitin-fold protein (RUB) (9); Protein homeostasis > ubiquitin-proteasome system > ubiquitin-fold protein conjugation > RUB/NEDD8 conjugation (neddylation) > RUB activating E1 heterodimer (2); Protein homeostasis > ubiquitin-proteasome system > ubiquitin-fold protein conjugation > RUB/NEDD8 conjugation (neddylation) > RUB conjugation E2 protein (RCE1) (2); Protein homeostasis > ubiquitin-proteasome system > ubiquitin-fold protein conjugation > RUB/NEDD8 conjugation (neddylation) > RUB ligase E3 activities (3)
